# Sesquiterpenoid and triterpenoid biosynthesis - Streptomyces rectiverticillatus
KEGG pathway srk00909
Organism: Streptomyces rectiverticillatus (Prokaryotes > Bacteria > Actinomycetota > Streptomyces)
Genes are placed on KEGG's reference pathway by orthology. The organism may not use every step.
Class: Metabolism > Metabolism of terpenoids and polyketides

[Reactions]
  Squalene => (S)-2,3-Epoxysqualene. Squalene + Oxygen + [Reduced NADPH---hemoprotein reductase] <=> (S)-2,3-Epoxysqualene + [Oxidized NADPH---hemoprotein reductase] + H2O (R02874, EC 1.14.14.17). Catalysed by squalene monooxygenase: FGW37_00300.
  Squalene <=> Diploptene (R07322, EC 5.4.99.17). Catalysed by squalene-hopene/tetraprenyl-beta-curcumene cyclase: shc (FGW37_27085), FGW37_31230, FGW37_32255.
  Squalene => Diplopterol. Squalene + H2O <=> Diplopterol (R07323, EC 4.2.1.129). Catalysed by squalene-hopene/tetraprenyl-beta-curcumene cyclase: shc, FGW37_31230, FGW37_32255.
  trans,trans-Farnesyl diphosphate => Pentalenene. trans,trans-Farnesyl diphosphate <=> Pentalenene + Diphosphate (R02305, EC 4.2.3.7). Catalysed by pentalenene synthase: FGW37_27330.
  trans,trans-Farnesyl diphosphate => (1E,4S,5E,7R)-Germacra-1(10),5-dien-11-ol. trans,trans-Farnesyl diphosphate + H2O <=> (1E,4S,5E,7R)-Germacra-1(10),5-dien-11-ol + Diphosphate (R07647, EC 4.2.3.22). Catalysed by germacradienol/geosmin synthase: FGW37_30680.
  (1E,4S,5E,7R)-Germacra-1(10),5-dien-11-ol => Geosmin. (1E,4S,5E,7R)-Germacra-1(10),5-dien-11-ol + H2O <=> Geosmin + Acetone (R09487, EC 4.1.99.16). Catalysed by germacradienol/geosmin synthase: FGW37_30680.
  trans,trans-Farnesyl diphosphate => (-)-Germacrene D. trans,trans-Farnesyl diphosphate <=> (-)-Germacrene D + Diphosphate (R07648, EC 4.2.3.75). Catalysed by germacradienol/geosmin synthase: FGW37_30680.
  trans,trans-Farnesyl diphosphate => (+)-beta-Caryophyllene. trans,trans-Farnesyl diphosphate <=> (+)-beta-Caryophyllene + Diphosphate (R09889, EC 4.2.3.89). Catalysed by (+)-beta-caryophyllene/(+)-caryolan-1-ol synthase: FGW37_32260.
  (+)-beta-Caryophyllene => (+)-Caryolan-1-ol. (+)-beta-Caryophyllene + H2O <=> (+)-Caryolan-1-ol (R09835, EC 4.2.1.138). Catalysed by (+)-beta-caryophyllene/(+)-caryolan-1-ol synthase: FGW37_32260.
